MapMan bin: Redox homeostasis > ascorbate-based redox regulation > ascorbate metabolism > L-gulose and D-gluconorate biosynthesis pathways > L-gulono-1,4-lactone oxidase (GULLO)
Species: Trochodendron aralioides
Database: MapMan bin assignment (PLAZA 5.0)
Identifier: 10.5.6.2.1
Parent bin: Redox homeostasis > ascorbate-based redox regulation > ascorbate metabolism > L-gulose and D-gluconorate biosynthesis pathways

Genes assigned to this bin (3):
- TAR375G0566
- TAR375G0779
- TAR383G0673
